UDP-alpha-D-glucuronate biosynthesis in endosymbiont of Galathealinum brachiosum

Class: Nucleotide-sugar biosynthesis. Proteins placed by automatic annotation (unreviewed entries).

Sub-pathway: UDP-alpha-D-glucuronate from UDP-alpha-D-glucose
Step 1 of 1: UDP-glucose 6-dehydrogenase (EC 1.1.1.22). Genes: DIZ80_13015 (A0A370D9S3)
  UDP-alpha-D-glucose + 2 NAD(+) + H2O = UDP-alpha-D-glucuronate + 2 NADH + 3 H(+) [RHEA:23596]
